One subsystem of EMBL GEMs Chryseobacterium molle DSM 18016, a genome-scale metabolic model of Chryseobacterium molle DSM 18016: 94 reactions and 37 genes.
The model file names no subsystems; reactions are grouped by the subsystem or pathway that their identifiers have in BiGG, VMH, KEGG or MetaCyc, so a group may be only a fragment of its pathway.

- AMP + ATP ⇌ 2 ADP in the cytosol. Adenylate kinase (EC 2.7.4.3), encoded by WP_072998785.1.
- AMP + GTP ⇌ ADP + GDP in the cytosol. Adentylate kinase (GTP) (EC 2.7.4.4), encoded by WP_072996709.1 or WP_072998785.1.
- 2 ATP + H+ → P1,P4-Bis(5'-adenosyl) tetraphosphate + Diphosphate in the cytosol. Ap4A synthetase (EC 2.7.7), encoded by WP_072996541.1.
- P1,P4-Bis(5'-adenosyl) tetraphosphate + H2O → 2 ADP + 2 H+ in the cytosol. Ap4A hydrolase (EC 3.6.1.41), no gene assigned.
- ATP + H+ + H2O → ITP + Ammonium in the cytosol. ATP amine hydrolysis (spontaneous) (EC 3.5.4.18), spontaneous (no gene).
- AMP + ITP ⇌ ADP + IDP in the cytosol. Adentylate kinase (ITP), encoded by WP_072998785.1.
- H2O + ITP → H+ + IDP + Phosphate in the cytosol. Nucleoside-triphosphatase (ITP) (EC 3.6.1.5), encoded by WP_072996121.1.
- H2O + ITP → H+ + IMP + Diphosphate in the cytosol. Nucleoside triphosphate pyrophosphorylase (itp) (EC 3.6.1.8), encoded by WP_072997986.1 or WP_072999966.1.
- H2O + IMP → Inosine + Phosphate in the cytosol. 5'-nucleotidase (IMP) (EC 3.1.3.5), encoded by WP_072996775.1 or WP_072997067.1.
- Inosine + Phosphate ⇌ Hypoxanthine + Alpha-D-Ribose 1-phosphate in the cytosol. Purine-nucleoside phosphorylase (Inosine) (EC 2.4.2.15), encoded by WP_072996577.1 or WP_072996712.1 or WP_072996813.1.
- Hypoxanthine + 5-Phospho-alpha-D-ribose 1-diphosphate → IMP + Diphosphate in the cytosol. Hypoxanthine phosphoribosyltransferase (Hypoxanthine) (EC 2.4.2.8), encoded by WP_072998783.1.
- Deoxyinosine + Phosphate ⇌ 2-Deoxy-D-ribose 1-phosphate + Hypoxanthine in the cytosol. Purine-nucleoside phosphorylase (Deoxyinosine) (EC 2.4.2.4), encoded by WP_072996577.1 or WP_072996712.1 or WP_072996813.1.
- Deoxyuridine + Phosphate ⇌ 2-Deoxy-D-ribose 1-phosphate + Uracil in the cytosol. Deoxyuridine phosphorylase (EC 2.4.2.4), encoded by WP_072996577.1 or WP_072996712.1 or WP_072996813.1.
- Deoxyadenosine + Phosphate ⇌ 2-Deoxy-D-ribose 1-phosphate + Adenine in the cytosol. Purine-nucleoside phosphorylase (Deoxyadenosine) (EC 2.4.2.1), encoded by WP_072996577.1 or WP_072996712.1 or WP_072996813.1.
- Deoxyguanosine + Phosphate ⇌ 2-Deoxy-D-ribose 1-phosphate + Guanine in the cytosol. Purine-nucleoside phosphorylase (Deoxyguanosine) (EC 2.4.2.4), encoded by WP_072996577.1 or WP_072996712.1 or WP_072996813.1.
- Guanine + 5-Phospho-alpha-D-ribose 1-diphosphate → GMP + Diphosphate in the cytosol. Guanine phosphoribosyltransferase (EC 2.4.2.8), encoded by WP_072997557.1 or WP_072998783.1.
- ATP + GMP ⇌ ADP + GDP in the cytosol. Guanylate kinase (GMP:ATP) (EC 2.7.4.8), encoded by WP_072996709.1.
- GMP + H2O → Guanosine + Phosphate in the cytosol. 5'-nucleotidase (GMP) (EC 3.1.3.5), encoded by WP_072996774.1 or WP_072996775.1 or WP_072997067.1.
- Guanosine + Phosphate ⇌ Guanine + Alpha-D-Ribose 1-phosphate in the cytosol. Purine-nucleoside phosphorylase (Guanosine) (EC 2.4.2.15), encoded by WP_072996577.1 or WP_072996712.1 or WP_072996813.1.
- Adenosine + Phosphate ⇌ Adenine + Alpha-D-Ribose 1-phosphate in the cytosol. Purine-nucleoside phosphorylase (Adenosine) (EC 2.4.2.1), encoded by WP_072996577.1 or WP_072996712.1 or WP_072996813.1.
- Adenine + 5-Phospho-alpha-D-ribose 1-diphosphate → AMP + Diphosphate in the cytosol. Adenine phosphoribosyltransferase (EC 2.4.2.8), encoded by WP_072997557.1.
- Phosphate + Xanthosine ⇌ Alpha-D-Ribose 1-phosphate + Xanthine in the cytosol. Purine-nucleoside phosphorylase (Xanthosine) (EC 2.4.2.1), encoded by WP_072996577.1 or WP_072996712.1.
- 5-Phospho-alpha-D-ribose 1-diphosphate + Uracil → Diphosphate + UMP in the cytosol. Uracil phosphoribosyltransferase (EC 2.4.2.9), encoded by WP_072998075.1.
- H2O + UMP → Phosphate + Uridine in the cytosol. 5'-nucleotidase (UMP) (EC 3.1.3.5), encoded by WP_072996774.1 or WP_072996775.1 or WP_072997067.1 or WP_072997524.1.
- ATP + Uridine → ADP + H+ + UMP in the cytosol. Uridine kinase  ATPUridine (EC 2.7.1.48), encoded by WP_072999600.1.
- ATP + UMP ⇌ ADP + UDP in the cytosol. UMP kinase (EC 2.7.4.4), encoded by WP_072999921.1 or WP_072999926.1.
- GTP + Uridine → GDP + H+ + UMP in the cytosol. Uridine kinase (GTP:Uridine) (EC 2.7.1.48), encoded by WP_072999600.1.
- CMP + H2O → Cytosine + Alpha-D-Ribose 5-phosphate in the cytosol. CMP nucleosidase (EC 3.2.2.10), no gene assigned.
- Cytosine + H+ + H2O → Ammonium + Uracil in the cytosol. Cytosine deaminase (EC 3.5.4.1), encoded by WP_072996980.1.
- ATP + CMP ⇌ ADP + CDP in the cytosol. Cytidylate kinase (CMP) (EC 2.7.4.25), encoded by WP_072999921.1.
- ATP + CDP ⇌ ADP + CTP in the cytosol. Nucleoside-diphosphate kinase (ATP:CDP) (EC 2.7.4.6), encoded by WP_072998732.1.
- CTP + H2O → CDP + H+ + Phosphate in the cytosol. Nucleoside-triphosphatase (CTP) (EC 3.6.1.5), encoded by WP_072996121.1.
- CDP + H+ + Phosphoenolpyruvate → CTP + Pyruvate in the cytosol. Pyruvate kinase(4) (EC 2.7.1.40), encoded by WP_072996525.1.
- CTP + H2O → CMP + H+ + Diphosphate in the cytosol. Nucleoside triphosphate pyrophosphorylase (ctp) (EC 3.6.1.8), encoded by WP_072997986.1.
- CTP + Reduced thioredoxin → DCTP + H2O + Oxidized thioredoxin in the cytosol. Ribonucleoside triphosphate reductase  CTP (EC 1.17.4.2), encoded by WP_072999452.1.
- ATP + DCDP ⇌ ADP + DCTP in the cytosol. Nucleoside-diphosphate kinase (ATP:dCDP) (EC 2.7.4.6), encoded by WP_072998732.1.
- DCTP + H2O → DCMP + H+ + Diphosphate in the cytosol. Nucleoside triphosphate pyrophosphorylase (dctp) (EC 3.6.1.65), encoded by WP_072997986.1.
- ATP + DCMP ⇌ ADP + DCDP in the cytosol. Cytidylate kinase (dCMP) (EC 2.7.4.25), encoded by WP_072999921.1.
- DCMP + H2O → Deoxycytidine + Phosphate in the cytosol. 5'-nucleotidase (dCMP) (EC 3.1.3.89), encoded by WP_072996774.1 or WP_072997067.1.
- Deoxycytidine + H+ + H2O → Deoxyuridine + Ammonium in the cytosol. Deoxycytidine deaminase (EC 3.5.4.5), encoded by WP_072996253.1.
- ATP + Deoxyuridine → ADP + DUMP + H+ in the cytosol. Deoxyuridine kinase (ATP:Deoxyuridine) (EC 2.7.1.21), encoded by WP_072997327.1.
- DUMP + H2O → Deoxyuridine + Phosphate in the cytosol. 5'-nucleotidase (dUMP) (EC 3.1.3.89), encoded by WP_072996774.1 or WP_072997067.1 or WP_072997524.1.
- DUMP + 5,10-Methylenetetrahydrofolate → 7,8-Dihydrofolate + DTMP in the cytosol. Thymidylate synthase (EC 2.1.1.45), encoded by WP_072996460.1 or WP_072998998.1 or WP_073000326.1.
- ATP + DTMP ⇌ ADP + DTDP in the cytosol. DTMP kinase (EC 2.7.4.9), no gene assigned.
- ATP + DTDP ⇌ ADP + DTTP in the cytosol. Nucleoside-diphosphate kinase (ATP:dTDP) (EC 2.7.4.6), encoded by WP_072998732.1.
- DTTP + H2O → DTMP + H+ + Diphosphate in the cytosol. Nucleoside triphosphate pyrophosphorylase (dttp) (EC 3.6.1.19), encoded by WP_072997986.1.
- DTMP + H2O → Phosphate + Thymidine in the cytosol. 5'-nucleotidase (dTMP) (EC 3.1.3.89), encoded by WP_072996774.1 or WP_072997067.1 or WP_072997524.1.
- ATP + Thymidine → ADP + DTMP + H+ in the cytosol. Thymidine kinase (ATP:thymidine) (EC 2.7.1.21), encoded by WP_072997327.1.
- ATP + DUMP ⇌ ADP + DUDP in the cytosol. Uridylate kinase (dUMP) (EC 2.7.4.9), encoded by WP_072999921.1 or WP_072999926.1.
- ATP + DUDP ⇌ ADP + DUTP in the cytosol. Nucleoside-diphosphate kinase (ATP:dUDP) (EC 2.7.4.6), encoded by WP_072998732.1.
- DUTP + H2O → DUMP + H+ + Diphosphate in the cytosol. DUTP diphosphatase (EC 3.6.1.23), encoded by WP_072997986.1.
- CDP + Reduced thioredoxin → DCDP + H2O + Oxidized thioredoxin in the cytosol. Ribonucleoside-diphosphate reductase (CDP) (EC 1.17.4.1), encoded by WP_072996612.1 or WP_072997652.1.
- GTP + H+ + H2O → Ammonium + XTP in the cytosol. GTP amine hydrolysis (spontaneous), spontaneous (no gene).
- H2O + XTP → H+ + Diphosphate + Xanthosine 5'-phosphate in the cytosol. Nucleoside triphosphate pyrophosphorylase (xtp) (EC 3.6.1.66), encoded by WP_072999966.1.
- H2O + Xanthosine 5'-phosphate → Phosphate + Xanthosine in the cytosol. 5'-nucleotidase (XMP) (EC 3.1.3.5), encoded by WP_072996774.1 or WP_072996775.1 or WP_072997067.1.
- ATP + GDP ⇌ ADP + GTP in the cytosol. Nucleoside-diphosphate kinase (ATP:GDP) (EC 2.7.4.6), encoded by WP_072998732.1.
- ATP + UDP ⇌ ADP + UTP in the cytosol. Nucleoside-diphosphate kinase (ATP:UDP) (EC 2.7.4.6), encoded by WP_072998732.1.
- H2O + UTP → H+ + Diphosphate + UMP in the cytosol. Nucleoside triphosphate pyrophosphorylase (utp) (EC 3.6.1.8), encoded by WP_072997986.1.
- Reduced thioredoxin + UTP → DUTP + H2O + Oxidized thioredoxin in the cytosol. Ribonucleoside triphosphate reductase  UTP (EC 1.17.4.2), encoded by WP_072999452.1.
- ATP + H+ + Nicotinate D-ribonucleotide ⇌ Deamino-NAD+ + Diphosphate in the cytosol. Nicotinate-nucleotide adenylyltransferase (EC 2.7.7.18), encoded by WP_072998546.1.
- DIMP + H2O → Deoxyinosine + Phosphate in the periplasm. 5'-nucleotidase (dIMP) (periplasm), encoded by WP_072996775.1.
- DUMP + H2O → Deoxyuridine + Phosphate in the periplasm. 5'-nucleotidase (dUMP) (EC 3.1.3.89), encoded by WP_072996775.1.
- H2O + UMP → Phosphate + Uridine in the periplasm. 5'-nucleotidase (UMP) (EC 3.1.3.5), encoded by WP_072996775.1.
- DCMP + H2O → Deoxycytidine + Phosphate in the periplasm. 5'-nucleotidase (dCMP) (EC 3.1.3.89), encoded by WP_072996775.1.
- CMP + H2O → Cytidine + Phosphate in the cytosol. 5'-nucleotidase (CMP) (EC 3.1.3.91), encoded by WP_072996774.1 or WP_072996775.1 or WP_072997067.1.
- Cytidine + H+ + H2O → Ammonium + Uridine in the cytosol. Cytidine deaminase (EC 3.5.4.5), encoded by WP_072996253.1.
- ATP + Cytidine → ADP + CMP + H+ in the cytosol. ATP:cytidine 5'-phosphotransferase (EC 2.7.1.48), encoded by WP_072999600.1.
- Cytidine + GTP → CMP + GDP + H+ in the cytosol. Cytidine kinase (GTP) (EC 2.7.1.48), encoded by WP_072999600.1.
- DAMP + H2O → Deoxyadenosine + Phosphate in the periplasm. 5'-nucleotidase (dAMP) (EC 3.1.3.89), encoded by WP_072996775.1.
- AMP + H2O → Adenosine + Phosphate in the cytosol. 5'-nucleotidase (AMP) (EC 3.1.3.5), encoded by WP_072996774.1 or WP_072996775.1 or WP_072997067.1.
- Adenosine + H+ + H2O → Inosine + Ammonium in the cytosol. Adenosine deaminase (EC 3.5.4.4), encoded by WP_072995772.1.
- Adenosine + ATP → ADP + AMP + H+ in the cytosol. Adenosine kinase (EC 2.7.1.74), encoded by WP_072996640.1 or WP_072998259.1 or WP_072998785.1.
- DGMP + H2O → Deoxyguanosine + Phosphate in the periplasm. 5'-nucleotidase (dGMP) (EC 3.1.3.89), encoded by WP_072996775.1.
- GMP + H2O → Guanosine + Phosphate in the periplasm. 5'-nucleotidase (GMP) (EC 3.1.3.5), encoded by WP_072996775.1.
- GTP + H2O → GDP + H+ + Phosphate in the cytosol. Nucleoside-triphosphatase (GTP) (EC 3.6.5.6), encoded by WP_072996121.1.
- GTP + H2O → GMP + H+ + Diphosphate in the cytosol. Nucleoside triphosphate pyrophosphorylase (gtp) (EC 3.6.1.8), encoded by WP_072997986.1 or WP_072998349.1.
- ATP + H2O → AMP + H+ + Diphosphate in the cytosol. Nucleoside triphosphate pyrophosphorylase (atp) (EC 3.6.1.8), encoded by WP_072997986.1.
- H+ + Phosphoenolpyruvate + UDP → Pyruvate + UTP in the cytosol. Pyruvate kinase(2) (EC 2.7.1.40), encoded by WP_072996525.1.
- GDP + H+ + Phosphoenolpyruvate → GTP + Pyruvate in the cytosol. Pyruvate kinase(3) (EC 2.7.1.40), encoded by WP_072996525.1.
- ADP + Reduced thioredoxin → DADP + H2O + Oxidized thioredoxin in the cytosol. Ribonucleoside-diphosphate reductase (ADP) (EC 1.17.4.1), encoded by WP_072996612.1 or WP_072997652.1.
- ATP + DAMP ⇌ ADP + DADP in the cytosol. Deoxyadenylate kinase (EC 2.7.4.3), encoded by WP_072998785.1 or WP_072998992.1.
- ATP + DADP ⇌ ADP + DATP in the cytosol. Nucleoside-diphosphate kinase (ATP:dADP) (EC 2.7.4.6), encoded by WP_072998732.1.
- DATP + H2O → DAMP + H+ + Diphosphate in the cytosol. Nucleoside triphosphate pyrophosphorylase (datp) (EC 3.6.1.19), encoded by WP_072997986.1.
- DAMP + H2O → Deoxyadenosine + Phosphate in the cytosol. 5'-nucleotidase (dAMP) (EC 3.1.3.89), encoded by WP_072996774.1 or WP_072997067.1.
- Deoxyadenosine + H+ + H2O → Deoxyinosine + Ammonium in the cytosol. Deoxyadenosine deaminase (EC 3.5.4.4), encoded by WP_072995772.1.
- GDP + Reduced thioredoxin → DGDP + H2O + Oxidized thioredoxin in the cytosol. Ribonucleoside-diphosphate reductase (GDP) (EC 1.17.4.1), encoded by WP_072996612.1 or WP_072997652.1.
- ATP + DGMP ⇌ ADP + DGDP in the cytosol. Deoxyguanylate kinase (dGMP:ATP) (EC 2.7.4.8), encoded by WP_072996709.1.
- ATP + DGDP ⇌ ADP + DGTP in the cytosol. Nucleoside-diphosphate kinase (ATP:dGDP) (EC 2.7.4.6), encoded by WP_072998732.1.
- DGTP + H2O → DGMP + H+ + Diphosphate in the cytosol. Nucleoside triphosphate pyrophosphorylase (dgtp) (EC 3.6.1.19), encoded by WP_072997986.1 or WP_072998349.1.
- DGMP + H2O → Deoxyguanosine + Phosphate in the cytosol. 5'-nucleotidase (dGMP) (EC 3.1.3.89), encoded by WP_072996774.1 or WP_072997067.1.
- DGTP + H2O → Deoxyguanosine + Inorganic triphosphate in the cytosol. Nucleoside triphosphate tripolyhydrolase (EC 3.1.5.1), encoded by WP_072999519.1.
- Reduced thioredoxin + UDP → DUDP + H2O + Oxidized thioredoxin in the cytosol. Ribonucleoside-diphosphate reductase (UDP) (EC 1.17.4.1), encoded by WP_072996612.1 or WP_072997652.1.
- ATP + Reduced thioredoxin → DATP + H2O + Oxidized thioredoxin in the cytosol. Ribonucleoside triphosphate reductase  ATP (EC 1.17.4.2), encoded by WP_072999452.1.
- GTP + Reduced thioredoxin → DGTP + H2O + Oxidized thioredoxin in the cytosol. Ribonucleoside triphosphate reductase  GTP (EC 1.17.4.2), encoded by WP_072999452.1.

Genes: WP_072995772.1, WP_072998785.1, WP_072996709.1, WP_072996640.1, WP_072998259.1, WP_072997557.1, WP_072996541.1, WP_072996980.1, WP_072996253.1, WP_072999600.1, WP_072999921.1, WP_072998992.1, WP_072997327.1, WP_072996577.1, WP_072996712.1, WP_072996813.1, WP_072997986.1, WP_072998783.1, WP_072998732.1, WP_072998546.1, WP_072996774.1, WP_072997067.1, WP_072997524.1, WP_072996775.1, WP_072996121.1, WP_072998349.1, WP_072999966.1, WP_072999519.1, WP_072996525.1, WP_072996612.1, WP_072997652.1, WP_072999452.1, WP_072996460.1, WP_072998998.1, WP_073000326.1, WP_072999926.1, WP_072998075.1

Subsystem: Nucleotide Salvage Pathway